Sulfur Metabolism (Methanesulfonate) (SMP0644929)

Organism: Neisseria subflava NJ9703
Category: Metabolite Pathway / Metabolic
Propagated by homology from SMP0000944

Summary:
The sulfur metabolism pathway starts in three possible ways. The first is the uptake of sulfate through an active transport reaction via a sulfate transport system containing an ATP-binding protein which hydrolyses ATP. Sulfate is converted by the sulfate adenylyltransferase enzymatic complex to adenosine phosphosulfate through the addition of adenine from a molecule of ATP, along with one phosphate group. Adenosine phosphosulfate is further converted to phoaphoadenosine phosphosulfate through an ATP hydrolysis and dehydrogenation reaction by the adenylyl-sulfate kinase. Phoaphoadenosine phosphosulfate is finally dehydrogenated and converted to sulfite by phosphoadenosine phosphosulfate reductase. This reaction requires magnesium, and adenosine 3',5'-diphosphate is the bi-product. A thioredoxin is also oxidized. Sulfite can also be produced from the dehydrogenation of cyanide along with the conversion of thiosulfate to thiocyanate by the thiosulfate sulfurtransferase enzymatic complex. Sulfite next undergoes a series of reactions that lead to the production of pyruvic acid, which is a precursor for pathways such as gluconeogenesis. The first reaction in this series is the conversion of sulfite to hydrogen sulfide through hygrogenation and the deoxygenation of sulfite to form a water molecule. The reaction is catalyzed by the sulfite reductase [NADPH] flavoprotein alpha and beta components. Siroheme, 4Fe-4S, flavin mononucleotide, and FAD function as cofactors or prosthetic groups. Hydrogen sulfide next undergoes dehydrogenation in a reversible reaction to form L-Cysteine and acetic acid, via the cysteine synthase complex and the coenzyme pyridoxal 5'-phosphate. L-Cysteine is dehydrogenated and converted to 2-aminoacrylic acid (a bronsted acid) and hydrogen sulfide(which may be reused) by a larger enzymatic complex composed of cysteine synthase A/B, protein malY, cystathionine-β-lyase, and tryptophanase, along with the coenzyme pyridoxal 5'-phosphate. 2-aminoacrylic acid isomerizes to 2-iminopropanoate, which along with a water molecule and a hydrogen ion is lastly converted to pyruvic acid and ammonium in a spontaneous fashion. The second possible initial starting point for sulfur metabolism is the import of taurine(an alternate sulfur source) into the cytoplasm via the taurine ABC transporter complex. Taurine, oxoglutaric acid, and oxygen are converted to sulfite by the alpha-ketoglutarate-dependent taurine dioxygenase. Carbon dioxide, succinic acid, and aminoacetaldehyde are bi-products of this reaction. Sulfite next enters pyruvic acid synthesis as already described. The third variant of sulfur metabolism starts with the import of an alkyl sulfate, in this case 1-butanesulfonate, into the cytoplasm via an aliphatic sulfonate ABC transporter complex which hydrolyses ATP. 1-butanesulfonate is dehydrogenated and along with oxygen is converted to sulfite and betaine aldehyde by the FMNH2-dependent alkanesulfonate monooxygenase enzyme. Water and flavin mononucleotide(which is used in a subsequent reaction as a prosthetic group) are also produced. Sulfite is next converted to pyruvic acid by the process already described.

Reactions among these elements:
1. 2-Aminoacrylic acid => 2-iminopropanoate
2. 2-iminopropanoate + Water + Hydrogen Ion => Ammonium + Pyruvic acid
3. Adenosine triphosphate + Hydrogen Ion + Sulfate => Adenosine phosphosulfate + Pyrophosphate; catalysed by sulfate adenylyltransferase, Sulfate adenylyltransferase
4. O-Acetylserine + Hydrogen sulfide => Hydrogen Ion + Acetic acid + L-Cysteine; catalysed by cysteine synthase
5. O-Acetylserine => Hydrogen Ion + Acetic acid + L-Cysteine; catalysed by cysteine synthase

Proteins:
Sulfate adenylyltransferase subunit 2; D-amino-acid oxidase; Oxidoreductase; 8-amino-7-oxononanoate synthase; Cysteine synthase; Inositol-1-monophosphatase; Reductase; Sulfate-binding protein; Sulfate transport system permease protein cysT; Spermidine/putrescine import ATP-binding protein PotA; Pyruvate dehydrogenase

Genes in the diagram:
NEISUBOT_03647, NEISUBOT_04639, cysK

Compounds and other labels in the diagram:
2-Aminoacrylic acid; 2-iminopropanoate; Acetic acid; Adenosine; Adenosine 3',5'-diphosphate; Adenosine diphosphate; Adenosine phosphosulfate; Adenosine triphosphate; Aminoacetaldehyde; Ammonium; Carbon dioxide; Cyanide; Flavin Mononucleotide; FMNH2; Hydrogen Ion; Hydrogen sulfide; L-Cysteine; Magnesium; methanesulfonate; NADP; NADPH; O-Acetylserine; oxidized thioredoxin ; Oxoglutaric acid; Oxygen; Phosphate; Phosphoadenosine phosphosulfate; Protein; Pyridoxal 5'-phosphate; Pyrophosphate; Pyruvic acid; reduced thioredoxin; Succinic acid; Sulfate; Sulfite; Taurine; Thiocyanate; Thiosulfate; Water; Betaine aldehyde